Organism: Methylorubrum rhodinum. Proteins placed by automatic annotation (unreviewed entries).

Member: ethanolamine ammonia-lyase (EC 4.3.1.7). Genes: eutB (HNR00_003496, A0A840ZL74), eutC (HNR00_003495, A0A840ZNZ4)
  ethanolamine = acetaldehyde + NH4(+) [RHEA:15313]

Pathway: ethanolamine degradation (amine and polyamine degradation) in Methylorubrum rhodinum.
